MapMan bin: RNA biosynthesis > RNA polymerase II-dependent transcription > transcription elongation > PAF1C transcription initiation and elongation complex > component VIP5/RTF1
Species: Chlamydomonas reinhardtii
Database: MapMan bin assignment (PLAZA 5.0)
Identifier: 15.3.5.1.3
Parent bin: RNA biosynthesis > RNA polymerase II-dependent transcription > transcription elongation > PAF1C transcription initiation and elongation complex

Genes assigned to this bin (1):
- CHLRE_03g196450v5 (uncharacterized protein)
